Metabolic network bigg_iMM1415 of Mus musculus (Mouse): one group of reactions.

- Glutamine synthetase (GLNS): ATP + NH4(+) + L-glutamate => ADP + H(+) + L-glutamine + phosphate [cytoplasm]. Genes: Glul or Lgsn
- Gamma-glutamylcysteine synthetase (GLUCYS): ATP + L-cysteine + L-glutamate => ADP + gamma-L-glutamyl-L-cysteine + H(+) + phosphate [cytoplasm]. Genes: Gclm and Gclc
- Glutathione synthetase (GTHS): gamma-L-glutamyl-L-cysteine + ATP + glycine => ADP + H(+) + glutathione + phosphate [cytoplasm]. Genes: Gss
- 4'-Phosphopantothenate:L-cysteine ligase (PPNCL3): ATP + (R)-4'-phosphopantothenate + L-cysteine => diphosphate + AMP + H(+) + N-[(R)-4-phosphopantothenoyl]-L-cysteine [cytoplasm]. Genes: Ppcs
- Phosphoribosylaminoimidazole synthase (PRAIS): 2-formamido-N(1)-(5-O-phospho-beta-D-ribosyl)acetamidine + ATP => 5-amino-1-(5-phospho-beta-D-ribosyl)imidazole + ADP + H(+) + phosphate [cytoplasm]. Genes: Gart
- 5 formethyltetrahydrofolate cyclo ligase (FTHFCL): (6S)-5-formyl-5,6,7,8-tetrahydrofolate + ATP => ADP + (6R)-5,10-methenyltetrahydrofolate + phosphate [cytoplasm]. Genes: Mthfs
- Phosphoribosylformylglycinamidine synthase (PRFGS): N(2)-formyl-N(1)-(5-phospho-beta-D-ribosyl)glycinamide + ATP + L-glutamine + H2O => ADP + 2-formamido-N(1)-(5-O-phospho-beta-D-ribosyl)acetamidine + H(+) + L-glutamate + phosphate [cytoplasm]. Genes: Pfas
- GMP synthase (GMPS2): XMP + ATP + L-glutamine + H2O => GMP + diphosphate + AMP + 2 H(+) + L-glutamate [cytoplasm]. Genes: Gmps
- Phosphoribosylglycinamide synthase (PRAGSr): N(1)-(5-phospho-beta-D-ribosyl)glycinamide + ADP + H(+) + phosphate <=> 5-phospho-beta-D-ribosylamine + ATP + glycine [cytoplasm]. Genes: Gart
- CTP synthase NH3 (CTPS1): UTP + ATP + NH4(+) => CTP + ADP + 2 H(+) + phosphate [cytoplasm]. Genes: Ctps1
- Biotin acetyl CoA carboxylase ligase (BACCL): ATP + biotin + H(+) => biotinyl-5'-AMP + diphosphate [cytoplasm]. Genes: Hlcs
- Biotin-[acetyl-CoA-carboxylase] ligase, mitochondrial (BACCLm): ATP + biotin + H(+) => biotinyl-5'-AMP + diphosphate [mitochondrion]. Genes: Hlcs
- CTP synthase (glutamine) (CTPS2): UTP + ATP + L-glutamine + H2O => CTP + ADP + 2 H(+) + L-glutamate + phosphate [cytoplasm]. Genes: Ctps2
- Nicotinate-mononucleotide adenylyltransferase (NADS2): deamido-NAD(+) + ATP + L-glutamine + H2O => diphosphate + NAD(+) + AMP + H(+) + L-glutamate [cytoplasm]. Genes: Nadsyn1
- Formate-tetrahydrofolate ligase (FTHFLi): (6S)-5,6,7,8-tetrahydrofolate + ATP + formate => ADP + (6R)-10-formyltetrahydrofolate + phosphate [cytoplasm]. Genes: Mthfd1 or 286297
- Formate tetrahydrofolate ligase mitochondrial irreversible (FTHFLmi): (6S)-5,6,7,8-tetrahydrofolate + ATP + formate => ADP + (6R)-10-formyltetrahydrofolate + phosphate [mitochondrion]. Genes: Mthfd1l
- Argininosuccinate synthase (ARGSS): L-aspartate + ATP + L-citrulline => diphosphate + AMP + Argininosuccinic acid [cytoplasm]. Genes: Ass1
- Asparagine synthase (glutamine-hydrolysing) (ASNS1): L-aspartate + ATP + L-glutamine + H2O => L-asparagine + diphosphate + AMP + H(+) + L-glutamate [cytoplasm]. Genes: Asns
- Phosphoribosylaminoimidazolesuccinocarboxamide synthase (PRASCSi): (2S)-2-[5-amino-1-(5-phospho-beta-D-ribosyl)imidazole-4-carboxamido]succinate + ADP + 2 H(+) + phosphate <=> L-aspartate + ATP + 5-amino-1-(5-phospho-D-ribosyl)imidazole-4-carboxylate [cytoplasm]. Genes: Paics
- Adenylosuccinate synthase (ADSS): IMP + GTP + L-aspartate + 2 H(+) => GDP + N6-(1,2-Dicarboxyethyl)-AMP + phosphate [cytoplasm]. Genes: Adss1 or Adss2
- Carbamoyl-phosphate synthase (glutamine-hydrolysing) (CBPS): hydrogencarbonate + 2 ATP + L-glutamine + H2O => 2 ADP + carbamoyl phosphate + 2 H(+) + L-glutamate + phosphate [cytoplasm]. Genes: Cad
- Carbamoyl-phosphate synthase (ammonia) (mitochondria (CBPSam): hydrogencarbonate + 2 ATP + NH4(+) => 2 ADP + carbamoyl phosphate + 2 H(+) + phosphate [mitochondrion]. Genes: Cps1

Group: Ligases: forming carbon-nitrogen bonds (EC 6.3)
